EMBL GEMs Criblamydia sequanensis CRIB 18: Valine, leucine, and isoleucine metabolism
Organism: Criblamydia sequanensis CRIB 18
12 reactions and 5 genes.
The model file names no subsystems; reactions are grouped by the subsystem or pathway that their identifiers have in BiGG, VMH, KEGG or MetaCyc, so a group may be only a fragment of its pathway.

- H+ + 2 Pyruvate -> (S)-2-Acetolactate + CO2 in the cytosol. Acetolactate synthase (EC 2.2.1.6), no gene assigned.
- (R)-2,3-Dihydroxy-3-methylbutanoate -> 3-Methyl-2-oxobutanoate + H2O in the cytosol. Dihydroxy-acid dehydratase (2,3-dihydroxy-3-methylbutanoate) (EC 4.2.1.9), encoded by WP_041016872.1.
- H2O + NAD+ + L-Valine <-> 3-Methyl-2-oxobutanoate + H+ + NADH + Ammonium in the cytosol. Valine dehydrogenase (EC 1.4.1.23, 1.4.1.9), encoded by WP_041018371.1.
- 2-Oxoglutarate + L-Valine <-> 3-Methyl-2-oxobutanoate + L-Glutamate in the cytosol. Valine transaminase (EC 2.6.1.6), encoded by WP_041017712.1.
- 2-Oxoglutarate + L-Isoleucine <-> (S)-3-Methyl-2-oxopentanoate + L-Glutamate in the cytosol. Isoleucine transaminase (EC 2.6.1.42), encoded by WP_041017712.1.
- 2-Oxoglutarate + L-Leucine <-> 4-Methyl-2-oxopentanoate + L-Glutamate in the cytosol. Leucine transaminase (EC 2.6.1.67), encoded by WP_041017712.1.
- 4-Methyl-2-oxopentanoate + L-Glutamate -> 2-Oxoglutarate + L-Leucine in the cytosol. Leucine transaminase (irreversible) (EC 2.6.1.67), encoded by WP_053331933.1.
- H2O + L-Leucine + NAD+ <-> 4-Methyl-2-oxopentanoate + H+ + NADH + Ammonium in the cytosol. L leucine dehydrogenase (EC 1.4.1.9), encoded by WP_041018371.1.
- L-Threonine -> 2-Oxobutanoate + Ammonium in the cytosol. L-threonine deaminase (EC 4.3.1.19), encoded by WP_041018418.1.
- 2-Oxobutanoate + H+ + Pyruvate -> (S)-2-Aceto-2-hydroxybutanoate + CO2 in the cytosol. 2-aceto-2-hydroxybutanoate synthase (EC 2.2.1.6), no gene assigned.
- (S)-2-Aceto-2-hydroxybutanoate + H+ + NADPH <-> (R)-2,3-Dihydroxy-3-methylpentanoate + NADP+ in the cytosol. Ketol-acid reductoisomerase (2-Acetolactate) (EC 1.1.1.86), no gene assigned.
- (R)-2,3-Dihydroxy-3-methylpentanoate -> (S)-3-Methyl-2-oxopentanoate + H2O in the cytosol. Dihydroxy-acid dehydratase (2,3-dihydroxy-3-methylpentanoate) (EC 4.2.1.9), encoded by WP_041016872.1.